Predicted complex EFNB3-RGS3
Organism: Homo sapiens
Complex Portal accession: CPX-18583

Components:
1. RGS3 (Regulator of G protein signaling 3, UniProt P49796)
2. EFNB3 (Ephrin-B3, UniProt Q15768)

hu.MAP: huMAP3_03657.1
Evidence: machine learning method evidence used in automatic assertion (ECO:0008004)